L-methionine biosynthesis via salvage pathway in Gopherus agassizii

Class: Amino-acid biosynthesis. Proteins placed by automatic annotation (unreviewed entries).

Sub-pathway: S-methyl-5-thio-alpha-D-ribose 1-phosphate from S-methyl-5'-thioadenosine (phosphorylase route)
Step 1 of 1: S-methyl-5'-thioadenosine phosphorylase (EC 2.4.2.28). Genes: MTAP (A0A452IU74)
  S-methyl-5'-thioadenosine + phosphate = 5-(methylsulfanyl)-alpha-D-ribose 1-phosphate + adenine [RHEA:11852]

Sub-pathway: L-methionine from S-methyl-5-thio-alpha-D-ribose 1-phosphate
Step 1 of 6: S-methyl-5-thioribose-1-phosphate isomerase (EC 5.3.1.23). Genes: MRI1 (A0A452HFN3)
  5-(methylsulfanyl)-alpha-D-ribose 1-phosphate = 5-(methylsulfanyl)-D-ribulose 1-phosphate [RHEA:19989]
Step 2 of 6: methylthioribulose 1-phosphate dehydratase (EC 4.2.1.109). Genes: APIP (A0A452HHN7)
  5-(methylsulfanyl)-D-ribulose 1-phosphate = 5-methylsulfanyl-2,3-dioxopentyl phosphate + H2O [RHEA:15549]
Step 3 of 6: acireductone synthase (EC 3.1.3.77). Genes: ENOPH1 (A0A452GR35)
  5-methylsulfanyl-2,3-dioxopentyl phosphate + H2O = 1,2-dihydroxy-5-(methylsulfanyl)pent-1-en-3-one + phosphate [RHEA:21700]
Step 5 of 6: acireductone dioxygenase (Fe(2+)-requiring) (EC 1.13.11.54); acireductone dioxygenase (Ni(2+)-requiring) (EC 1.13.11.53). Genes: ADI1 (A0A452HAV1)
  1,2-dihydroxy-5-(methylsulfanyl)pent-1-en-3-one + O2 = 4-methylsulfanyl-2-oxobutanoate + formate + 2 H(+) [RHEA:24504]
  1,2-dihydroxy-5-(methylsulfanyl)pent-1-en-3-one + O2 = 3-(methylsulfanyl)propanoate + CO + formate + 2 H(+) [RHEA:14161]
